N-acetylmuramate degradation in Algoriphagus iocasae

Class: Amino-sugar metabolism. Proteins placed by automatic annotation (unreviewed entries).

Member: N-acetylmuramic acid 6-phosphate etherase (EC 4.2.1.126). Genes: murQ (FHS59_001818, A0A841MFS4)
  N-acetyl-D-muramate 6-phosphate + H2O = N-acetyl-D-glucosamine 6-phosphate + (R)-lactate [RHEA:26410]
